# RNA biosynthesis > transcriptional regulation > transcriptional repression > LEUNIG-SEUSS repressor complex

Organism: Eucalyptus grandis
Source: MapMan bin assignment (PLAZA 5.0)

RNA biosynthesis > transcriptional regulation > transcriptional repression > LEUNIG-SEUSS repressor complex > component LUG/LUH (5):
- Eucgr.H00801
- LOC104429923 (transcriptional corepressor LEUNIG_HOMOLOG)
- LOC104437709 (transcriptional corepressor LEUNIG)
- LOC104438480 (transcriptional corepressor LEUNIG)
- LOC104456036 (transcriptional corepressor LEUNIG_HOMOLOG)

RNA biosynthesis > transcriptional regulation > transcriptional repression > LEUNIG-SEUSS repressor complex > adapter component SEU/SLK (3):
LOC104449647, LOC104424394, LOC104450883

Identifier: 15.5.51.6
Parent bin: RNA biosynthesis > transcriptional regulation > transcriptional repression
Child terms with annotated genes: RNA biosynthesis > transcriptional regulation > transcriptional repression > LEUNIG-SEUSS repressor complex > component LUG/LUH (5); RNA biosynthesis > transcriptional regulation > transcriptional repression > LEUNIG-SEUSS repressor complex > adapter component SEU/SLK (3)
